Pathway: Thiamine metabolism - Methanococcus voltae
KEGG pathway mvo00730
Organism: Methanococcus voltae (Prokaryotes > Archaea > Methanobacteriota > Methanococcus)
Projected from a reference pathway through KEGG orthologs, so not all of it need apply to this organism.
Class: Metabolism > Metabolism of cofactors and vitamins

Thiamine biosynthesis, archaea, AIR (+ NAD+) => TMP/TPP (module M00896, complete in this genome)
1. Glycine + NAD+ => ADP-5-ethyl-4-methylthiazole-2-carboxylate. NAD+ + Glycine + Hydrogen sulfide <=> Nicotinamide + ADP-5-ethyl-4-methylthiazole-2-carboxylate + 3 H2O (R12026, EC 2.4.2.59). Catalysed by sulfide-dependent adenosine diphosphate thiazole synthase: Mvol_0738.
2. ADP-5-ethyl-4-methylthiazole-2-carboxylate => 2-(2-Carboxy-4-methylthiazol-5-yl)ethyl phosphate. Reaction R10711. No gene is listed for this step.
3. New starting compound: Aminoimidazole ribotide => 4-Amino-2-methyl-5-(phosphooxymethyl)pyrimidine. Aminoimidazole ribotide + S-Adenosyl-L-methionine <=> 4-Amino-2-methyl-5-(phosphooxymethyl)pyrimidine + 5'-Deoxyadenosine + L-Methionine + Formate + CO (R03472, EC 4.1.99.17). Catalysed by phosphomethylpyrimidine synthase: Mvol_1476.
4. 4-Amino-2-methyl-5-(phosphooxymethyl)pyrimidine => 4-Amino-5-hydroxymethyl-2-methylpyrimidine diphosphate. ATP + 4-Amino-2-methyl-5-(phosphooxymethyl)pyrimidine <=> ADP + 4-Amino-5-hydroxymethyl-2-methylpyrimidine diphosphate (R04509, EC 2.7.4.7). Catalysed by hydroxymethylpyrimidine kinase / phosphomethylpyrimidine kinase / thiamine-phosphate diphosphorylase: Mvol_1254.
5. 4-Amino-5-hydroxymethyl-2-methylpyrimidine diphosphate + 2-(2-Carboxy-4-methylthiazol-5-yl)ethyl phosphate => Thiamin monophosphate. 4-Amino-5-hydroxymethyl-2-methylpyrimidine diphosphate + 2-(2-Carboxy-4-methylthiazol-5-yl)ethyl phosphate <=> Thiamin monophosphate + Diphosphate + CO2 (R10712, EC 2.5.1.3). Catalysed by thiamine-phosphate pyrophosphorylase: Mvol_0828; hydroxymethylpyrimidine kinase / phosphomethylpyrimidine kinase / thiamine-phosphate diphosphorylase: Mvol_1254.
6. Thiamin monophosphate => Thiamin diphosphate. ATP + Thiamin monophosphate <=> ADP + Thiamin diphosphate (R00617, EC 2.7.4.16). Catalysed by thiamine-monophosphate kinase: Mvol_0175.

Thiamine salvage pathway, HMP/HET => TMP (module M00899, complete in this genome)
1. 5-(2-Hydroxyethyl)-4-methylthiazole => 4-Methyl-5-(2-phosphooxyethyl)thiazole. ATP + 5-(2-Hydroxyethyl)-4-methylthiazole <=> ADP + 4-Methyl-5-(2-phosphooxyethyl)thiazole (R04448, EC 2.7.1.50). Catalysed by hydroxyethylthiazole kinase: Mvol_0829.
2. New starting compound: 4-Amino-5-hydroxymethyl-2-methylpyrimidine => 4-Amino-2-methyl-5-(phosphooxymethyl)pyrimidine. ATP + 4-Amino-5-hydroxymethyl-2-methylpyrimidine <=> ADP + 4-Amino-2-methyl-5-(phosphooxymethyl)pyrimidine (R03471, EC 2.7.1.49). Catalysed by hydroxymethylpyrimidine kinase / phosphomethylpyrimidine kinase / thiamine-phosphate diphosphorylase: Mvol_1254.
3. 4-Amino-2-methyl-5-(phosphooxymethyl)pyrimidine => 4-Amino-5-hydroxymethyl-2-methylpyrimidine diphosphate. Reaction R04509 (Mvol_1254), as in step 4 of module M00896.
4. 4-Amino-5-hydroxymethyl-2-methylpyrimidine diphosphate + 4-Methyl-5-(2-phosphooxyethyl)thiazole => Thiamin monophosphate. 4-Amino-5-hydroxymethyl-2-methylpyrimidine diphosphate + 4-Methyl-5-(2-phosphooxyethyl)thiazole <=> Diphosphate + Thiamin monophosphate (R03223, EC 2.5.1.3). Catalysed by thiamine-phosphate pyrophosphorylase: Mvol_0828; hydroxymethylpyrimidine kinase / phosphomethylpyrimidine kinase / thiamine-phosphate diphosphorylase: Mvol_1254.

Further reactions
  Adenylyl-[sulfur-carrier protein] => Thiocarboxy-[sulfur-carrier protein]. [Enzyme]-S-sulfanylcysteine + Adenylyl-[sulfur-carrier protein] + Reduced acceptor <=> AMP + Thiocarboxy-[sulfur-carrier protein] + [Enzyme]-cysteine + Acceptor (R07461, EC 2.8.1.4). Catalysed by tRNA uracil 4-sulfurtransferase: Mvol_0090, Mvol_0030.
  Thiamin diphosphate => Thiamin triphosphate. Thiamin diphosphate + ADP <=> Thiamin triphosphate + AMP (R11319, EC 2.7.4.3). Catalysed by adenylate kinase: Mvol_0902.

Modules complete in this genome
  Thiamine biosynthesis, archaea, AIR (+ NAD+) => TMP/TPP (M00896)
  Thiamine salvage pathway, HMP/HET => TMP (M00899)
